TRAES3BF094600010CFD_g targets (part 3 of 4)
Triticum aestivum, PlantRegMap

Genes with the motif in their promoter, continued:
Traes_3DL_606B45C90, Traes_3DL_63DC25D4F, Traes_3DL_641140C60, Traes_3DL_6F3E38967, Traes_3DL_722517D47, Traes_3DL_728F7C3EC, Traes_3DL_72C6350C4, Traes_3DL_84F0B1724, Traes_3DL_858101A78, Traes_3DL_8A0502976, Traes_3DL_8A2592636, Traes_3DL_8A3535B0D, Traes_3DL_90831A571, Traes_3DL_90BFC0545, Traes_3DL_91DE9F6A4, Traes_3DL_91DF64B36, Traes_3DL_920C6D20E, Traes_3DL_96ED68F7E, Traes_3DL_9EB5A47B9, Traes_3DL_A154316A1, Traes_3DL_A2EB73B1D, Traes_3DL_A33E57BFC, Traes_3DL_A6030B9BF, Traes_3DL_A6713EED4, Traes_3DL_A775CF00E,
Traes_3DL_A7F0A1257, Traes_3DL_A91ADA3C7, Traes_3DL_AA704CEE6, Traes_3DL_AD4084371, Traes_3DL_B33CEC9BB, Traes_3DL_B40045DE1, Traes_3DL_B48D00CE1, Traes_3DL_BFF443130, Traes_3DL_C64C3D420, Traes_3DL_CA68456A2, Traes_3DL_CCA15354D, Traes_3DL_D5689EBBD, Traes_3DL_DB0D6E6CD, Traes_3DL_DC979B4EA, Traes_3DL_E7ACE67D7, Traes_3DL_E80923C18, Traes_3DL_E979782A1, Traes_3DL_ED2167268, Traes_3DL_EF7F375A7, Traes_3DL_F9CD0CEFF, Traes_3DL_FA8CAF2B5, Traes_3DL_FC19E6A3D, Traes_3DL_FCBD5B687, Traes_3DS_0021E54EE, Traes_3DS_01E4B970F,
Traes_3DS_0386B4C3F, Traes_3DS_04753421E, Traes_3DS_0A02356F4, Traes_3DS_107284F32, Traes_3DS_10A2AC1A7, Traes_3DS_15FC87938, Traes_3DS_1EEDFE55D, Traes_3DS_237382675, Traes_3DS_280AF7AF5, Traes_3DS_28FF4501D, Traes_3DS_2A3CB1E39, Traes_3DS_2BA4812B7, Traes_3DS_2CB41DD40, Traes_3DS_3170E2B9B, Traes_3DS_32B5A031E, Traes_3DS_37C9669CB, Traes_3DS_3DAAA7A72, Traes_3DS_3DE3E5614, Traes_3DS_53D940B76, Traes_3DS_5738B0EDE, Traes_3DS_6171C1B5D, Traes_3DS_6357CED97, Traes_3DS_6E900F9B6, Traes_3DS_71768C5A9, Traes_3DS_757A9F6B9,
Traes_3DS_75936F972, Traes_3DS_79E2BAA72, Traes_3DS_8863F850A, Traes_3DS_909E445F1, Traes_3DS_97A72BA8D, Traes_3DS_9D3573B2A, Traes_3DS_A121DBF39, Traes_3DS_B8B7C4559, Traes_3DS_C2EC764BC, Traes_3DS_C4451D518, Traes_3DS_CBBC79EAE, Traes_3DS_CCB442B83, Traes_3DS_D6F53B637, Traes_3DS_D894F0F2E, Traes_3DS_DD5EE38D9, Traes_3DS_DE8730F1F, Traes_3DS_E159D4203, Traes_3DS_E1A0FCAD8, Traes_3DS_E23FB6C4E, Traes_3DS_F431C10E9, Traes_3DS_F43FE2C78, Traes_3DS_F92F15BFE, Traes_3DS_FA67FB052, Traes_4AL_046C95BA81, Traes_4AL_0508F4210,
Traes_4AL_08650B7FC, Traes_4AL_11797D6F1, Traes_4AL_12F5B2C901, Traes_4AL_178F2A0DB, Traes_4AL_1A77E3F76, Traes_4AL_1D564CFC3, Traes_4AL_214428F91, Traes_4AL_22CE41C6F, Traes_4AL_2D1616A52, Traes_4AL_2F2190057, Traes_4AL_31A9169D8, Traes_4AL_32D5EC9BF, Traes_4AL_337AD5250, Traes_4AL_3474380C8, Traes_4AL_364F56EDB, Traes_4AL_376574E73, Traes_4AL_39805E711, Traes_4AL_3C35261D2, Traes_4AL_3C75B9FA4, Traes_4AL_3E558530B, Traes_4AL_3E9AE242D, Traes_4AL_42B00DD28, Traes_4AL_42FD13EC2, Traes_4AL_489E4D8B9, Traes_4AL_4B09F91AE,
Traes_4AL_4B23E74CF, Traes_4AL_4B6034C14, Traes_4AL_4CF2CD256, Traes_4AL_5137F37D5, Traes_4AL_550427A44, Traes_4AL_58A2BFDB8, Traes_4AL_5B24F0322, Traes_4AL_6004CB00C, Traes_4AL_61B6D8837, Traes_4AL_62A3C8525, Traes_4AL_643012653, Traes_4AL_68FAFA3FA, Traes_4AL_6AF795F2A, Traes_4AL_6C0EA3D6B, Traes_4AL_715A84B4F, Traes_4AL_759A74D71, Traes_4AL_77C11407B, Traes_4AL_7826B78AE, Traes_4AL_7ADF570D9, Traes_4AL_7D13EEA0A, Traes_4AL_7D9AE3F65, Traes_4AL_7DCBCAF88, Traes_4AL_85A871356, Traes_4AL_86D275747, Traes_4AL_87F6E077F,
Traes_4AL_8845F411B, Traes_4AL_89C11B41A, Traes_4AL_90C316B2E, Traes_4AL_921EC1A0F, Traes_4AL_93FF2EFAB, Traes_4AL_95B3B5217, Traes_4AL_98EA87DFA1, Traes_4AL_9BF07972C, Traes_4AL_9D491EC88, Traes_4AL_9FC6CA3EF, Traes_4AL_A00EF17B2, Traes_4AL_A080D61DB, Traes_4AL_A1BEA87AB, Traes_4AL_A21C27BCB, Traes_4AL_A2B0A2263, Traes_4AL_A3BFD315E, Traes_4AL_A74AC2EDC, Traes_4AL_AAF1F0F43, Traes_4AL_ADE3588FA, Traes_4AL_AECA32B9B, Traes_4AL_B6A2D4BBA, Traes_4AL_BC704AB76, Traes_4AL_BD1CF1693, Traes_4AL_C28552D80, Traes_4AL_C74D21127,
Traes_4AL_C781BF843, Traes_4AL_C7E2BAF86, Traes_4AL_CB363FBCA, Traes_4AL_CC08ED5AD, Traes_4AL_CC08ED5AD1, Traes_4AL_CC13A0D22, Traes_4AL_CC7196352, Traes_4AL_CC71963521, Traes_4AL_CD4F71702, Traes_4AL_CF0AB0643, Traes_4AL_CF4795AF7, Traes_4AL_CFCBD0EAD, Traes_4AL_CFEC9B74A, Traes_4AL_D0CD5F26D, Traes_4AL_D204D3BCA, Traes_4AL_D2A645B741, Traes_4AL_D2C9BD8571, Traes_4AL_D433BBB97, Traes_4AL_D98CD6CCD, Traes_4AL_DAE4892A0, Traes_4AL_DBDF5E0A7, Traes_4AL_DC9298996, Traes_4AL_DDFD0B441, Traes_4AL_DEBF19E6D, Traes_4AL_DF509AAC4,
Traes_4AL_E1EB300FA, Traes_4AL_E432524A0, Traes_4AL_E6A24D82F, Traes_4AL_E6BE2683D, Traes_4AL_E7AC85506, Traes_4AL_EB71474C1, Traes_4AL_EBD5A433B, Traes_4AL_ECDC28996, Traes_4AL_EE81599EF, Traes_4AL_F17EF5B7F, Traes_4AL_F18648C49, Traes_4AL_F1F38C9A5, Traes_4AL_F60AA3AF0, Traes_4AL_F99FCB25F, Traes_4AL_FC7AEBB05, Traes_4AL_FD6A2241D, Traes_4AL_FF3DB34C1, Traes_4AL_FF44990BE, Traes_4AS_0043097E5, Traes_4AS_05D1CEFD5, Traes_4AS_08AAC1CDF, Traes_4AS_13C312D8E, Traes_4AS_1DEB02315, Traes_4AS_1F3163292, Traes_4AS_207BE7CF8,
Traes_4AS_22A4EDF8D, Traes_4AS_2B4080604, Traes_4AS_33AD54FBE, Traes_4AS_40035802A, Traes_4AS_46F94A43D, Traes_4AS_4C193E9D9, Traes_4AS_5335AE1B0, Traes_4AS_5355A9F99, Traes_4AS_537AE8BE1, Traes_4AS_5723F1A34, Traes_4AS_5ACA6A9CF, Traes_4AS_5C12E744E, Traes_4AS_642AA2FF5, Traes_4AS_6CE64CB5B, Traes_4AS_70F77CF1E, Traes_4AS_73073BE58, Traes_4AS_74660DF99, Traes_4AS_75B74D224, Traes_4AS_764008AA0, Traes_4AS_790C94D16, Traes_4AS_7E836A0E2, Traes_4AS_85A9320F4, Traes_4AS_88F47105E, Traes_4AS_90C3255FC, Traes_4AS_92B7C88D5,
Traes_4AS_9A0DF3368, Traes_4AS_A1A963CC4, Traes_4AS_A45B3C9AB, Traes_4AS_A538B5587, Traes_4AS_A8D55B343, Traes_4AS_B1E660CB6, Traes_4AS_B1E660CB61, Traes_4AS_B984297FD, Traes_4AS_C3BC395FC, Traes_4AS_D13EBCE43, Traes_4AS_D82679DF3, Traes_4AS_DB3EBF441, Traes_4AS_DBA84F2F7, Traes_4AS_DD16F89E7, Traes_4AS_ED1CA3109, Traes_4AS_FD9FAE3D8, Traes_4BL_04753421E, Traes_4BL_04B01EA0C, Traes_4BL_0550B9C8A1, Traes_4BL_0708D53D5, Traes_4BL_097D9E8A8, Traes_4BL_0A6104CB1, Traes_4BL_0D296D74A, Traes_4BL_0E222AAF2, Traes_4BL_0ED171DF5,
Traes_4BL_0EFF9A043, Traes_4BL_12097D3B9, Traes_4BL_121EFC9C6, Traes_4BL_12E89CEF4, Traes_4BL_1A59E90E2, Traes_4BL_1F72778C2, Traes_4BL_28D720C85, Traes_4BL_29D288B35, Traes_4BL_2ABD3B58D, Traes_4BL_2B91077EE, Traes_4BL_2BB74B358, Traes_4BL_2BF8B1666, Traes_4BL_2D67B22D9, Traes_4BL_2E9EA661D, Traes_4BL_313EE4952, Traes_4BL_36E9AB388, Traes_4BL_39E80EB81, Traes_4BL_3D1E5E834, Traes_4BL_46BE39DD3, Traes_4BL_4DB9F4DFF, Traes_4BL_50B48BB28, Traes_4BL_5664064B6, Traes_4BL_5833C6418, Traes_4BL_6C9784114, Traes_4BL_718342997,
Traes_4BL_760B2B3C8, Traes_4BL_7B7DC70C5, Traes_4BL_7E9E3A389, Traes_4BL_80D753D88, Traes_4BL_8F140BD3C, Traes_4BL_9373B8CC8, Traes_4BL_94FC6FE9E, Traes_4BL_96686D10D, Traes_4BL_9BA734F55, Traes_4BL_9C8AF6380, Traes_4BL_9CEB6088F, Traes_4BL_A865B4580, Traes_4BL_AA16A6065, Traes_4BL_B12EAE358, Traes_4BL_B49C2A51C, Traes_4BL_B6F405E47, Traes_4BL_B8A2C194A, Traes_4BL_BA47C5DBB, Traes_4BL_BA9018251, Traes_4BL_BABB18F2E, Traes_4BL_C3F41C738, Traes_4BL_C69F7958D, Traes_4BL_C9595C3D8, Traes_4BL_CB87612F0, Traes_4BL_D01E26E7C,
Traes_4BL_DDFF53A11, Traes_4BL_E14AEE93E, Traes_4BL_EA8FD8100, Traes_4BL_EB140DB83, Traes_4BL_EC4DF34D9, Traes_4BL_EFE858C23, Traes_4BL_FC7F23108, Traes_4BS_0176AAC0C, Traes_4BS_0477B793E, Traes_4BS_05D2F0613, Traes_4BS_067D197F2, Traes_4BS_087DBE7F9, Traes_4BS_103894A40, Traes_4BS_10C7DD0FD, Traes_4BS_11E8E046F, Traes_4BS_1751C4BBF, Traes_4BS_1785F0AA6, Traes_4BS_1BA5FDF67, Traes_4BS_1DDA7659A, Traes_4BS_21FAEDA1D1, Traes_4BS_23B3F9BB5, Traes_4BS_26DE06685, Traes_4BS_294C55BC4, Traes_4BS_2A9A7C4A5, Traes_4BS_3148C8361,
Traes_4BS_344A932261, Traes_4BS_357C0D12B, Traes_4BS_38006B1A2, Traes_4BS_382B98EB8, Traes_4BS_389EFB38F, Traes_4BS_3EF8C6FA9, Traes_4BS_43B82FD6D, Traes_4BS_47C0E033A, Traes_4BS_4C7DB5DA9, Traes_4BS_4D478F6B3, Traes_4BS_4DA228A0D, Traes_4BS_4F5887DDB, Traes_4BS_4F5887DDB1, Traes_4BS_50B48BB28, Traes_4BS_50E4477F9, Traes_4BS_5AB53033D, Traes_4BS_5CBD849D0, Traes_4BS_6020E30BF, Traes_4BS_61BA6242B, Traes_4BS_673FC21B2, Traes_4BS_68EEF5F51, Traes_4BS_739F7E6CA, Traes_4BS_773925576, Traes_4BS_77F7DD5D3, Traes_4BS_78741E0A2,
Traes_4BS_7E148E56E, Traes_4BS_8723CE6C7, Traes_4BS_873EC68DF, Traes_4BS_8E7945BE5, Traes_4BS_8ECA5CA30, Traes_4BS_90E9A4730, Traes_4BS_920D08B4D, Traes_4BS_940966B84, Traes_4BS_972706075, Traes_4BS_977981654, Traes_4BS_98CE54365, Traes_4BS_999EAC9B4, Traes_4BS_9DA03B95D1, Traes_4BS_A021316A5, Traes_4BS_A155A5ADC, Traes_4BS_A5C6B38FC, Traes_4BS_A94355364, Traes_4BS_AE7393D54, Traes_4BS_B10C50512, Traes_4BS_BA47C5DBB, Traes_4BS_BB2C84D23, Traes_4BS_BBC5C7FCA, Traes_4BS_BF0B023F8, Traes_4BS_C7179FE4C, Traes_4BS_CCF46C1E8,
Traes_4BS_D5B5C14F6, Traes_4BS_D6A5C9152, Traes_4BS_D7CB5F505, Traes_4BS_E26DE403E, Traes_4BS_E58A215D1, Traes_4BS_E89FF12AB, Traes_4BS_E9E0C550B, Traes_4BS_EA8FD8100, Traes_4BS_EC17C2249, Traes_4BS_EEF0FE73E, Traes_4BS_EF4C8D5D3, Traes_4BS_F353167BD, Traes_4BS_F3C84BC95, Traes_4BS_F7AE49D2E, Traes_4BS_FD559B27E, Traes_4BS_FF39F5FB5, Traes_4BS_FF3F5B3C51, Traes_4DL_01BE8F7DE, Traes_4DL_072A60BDA, Traes_4DL_0972BBDC3, Traes_4DL_10A782CA1, Traes_4DL_126B429D5, Traes_4DL_1C5CE34BB, Traes_4DL_1F8BA4DF8, Traes_4DL_282AF5B6E,
Traes_4DL_2F101BBCA, Traes_4DL_3584DA4C7, Traes_4DL_36DE60066, Traes_4DL_385639507, Traes_4DL_41487751E, Traes_4DL_441AD0ABA, Traes_4DL_441EC23DF, Traes_4DL_4597C8E52, Traes_4DL_47D3A04DB, Traes_4DL_4A123F9B5, Traes_4DL_4A15E5967, Traes_4DL_4A5E87D71, Traes_4DL_4B08D7DF4, Traes_4DL_4D9E7C414, Traes_4DL_4F3809E26, Traes_4DL_53442ACE0, Traes_4DL_54A769EAC, Traes_4DL_58C874E07, Traes_4DL_5C0CDD31F, Traes_4DL_620C2D713, Traes_4DL_623532BDA, Traes_4DL_6C557AB46, Traes_4DL_716036C8F, Traes_4DL_72F0CE010, Traes_4DL_7445EA454,
Traes_4DL_7453A191F, Traes_4DL_74A03B3BE, Traes_4DL_757A110D21, Traes_4DL_790AC2E51, Traes_4DL_7BD111225, Traes_4DL_7C1FE7A7D, Traes_4DL_7E69E87FA, Traes_4DL_7F0E9D8DE, Traes_4DL_84745919A, Traes_4DL_871688A4C, Traes_4DL_87C66D978, Traes_4DL_8903CD702, Traes_4DL_89F665BC6, Traes_4DL_8D628D287, Traes_4DL_8D9FDFF23, Traes_4DL_8E365AEC2, Traes_4DL_915EFA2EE, Traes_4DL_95936C603, Traes_4DL_978C600B5, Traes_4DL_97AA63CA2, Traes_4DL_97B43220C, Traes_4DL_995F624C6, Traes_4DL_9A22B9B6D, Traes_4DL_9A4AAE446, Traes_4DL_A2A45BF15,
Traes_4DL_A627F78F3, Traes_4DL_AE32AFE05, Traes_4DL_B4B04FB34, Traes_4DL_B4CBFD6B4, Traes_4DL_B88E2BDBC, Traes_4DL_BC9D6329D, Traes_4DL_BD4D4D652, Traes_4DL_C081F2F9C, Traes_4DL_C2A1EEB2C, Traes_4DL_C39CD5D01, Traes_4DL_C868332AD, Traes_4DL_C92A85A25, Traes_4DL_CACE8B6CF, Traes_4DL_CDE30207B, Traes_4DL_CE62F16B1, Traes_4DL_CFA19981D, Traes_4DL_D3B2C63F6, Traes_4DL_D46C3E9EC, Traes_4DL_DAB902886, Traes_4DL_E1F977668, Traes_4DL_E23564FB1, Traes_4DL_E2B5A84A8, Traes_4DL_E38E013CD, Traes_4DL_E4A26F9E9, Traes_4DL_E63B22957,
Traes_4DL_F7C21CBA8, Traes_4DS_0038E5E08, Traes_4DS_04753421E, Traes_4DS_058D6EF22, Traes_4DS_07EEAB06B, Traes_4DS_08140896E, Traes_4DS_0856C9F23, Traes_4DS_142FFE09B, Traes_4DS_19608B1FF, Traes_4DS_1A1FC3640, Traes_4DS_1A9CDE9CB, Traes_4DS_1EB25A4C7, Traes_4DS_20B4EBBCE, Traes_4DS_20C59E523, Traes_4DS_21A9A5F7A, Traes_4DS_22C3E89E7, Traes_4DS_2D4442046, Traes_4DS_3C72C425D, Traes_4DS_4D166CAB5, Traes_4DS_54CEFFF51, Traes_4DS_5858C0A49, Traes_4DS_5CA9BAB5B, Traes_4DS_61516C831, Traes_4DS_63EC77F8B, Traes_4DS_72FD89941,
Traes_4DS_7488F4608, Traes_4DS_7878F2E9C, Traes_4DS_7A91CDB3F, Traes_4DS_805590E76, Traes_4DS_83BA620C6, Traes_4DS_8441B901C, Traes_4DS_84845C743, Traes_4DS_8A39162D6, Traes_4DS_9887C5315, Traes_4DS_9A8B38AA4, Traes_4DS_9A9D9B5EC, Traes_4DS_9C01B536B, Traes_4DS_A88AE66A2, Traes_4DS_AED0FD434, Traes_4DS_AF2E3D847, Traes_4DS_AFC1FE8ED, Traes_4DS_B421A098D, Traes_4DS_B5880E76A, Traes_4DS_B8A5D78BD, Traes_4DS_BE9E2B882, Traes_4DS_BEAD107E4, Traes_4DS_BEE8271EE, Traes_4DS_C1AA363F7, Traes_4DS_C51EA3853, Traes_4DS_C7C37A73D,
Traes_4DS_CC45FE96E, Traes_4DS_D2B684729, Traes_4DS_D4565625E, Traes_4DS_D70B7A2B8, Traes_4DS_DABE1C8C9, Traes_4DS_DD1C9A30F, Traes_4DS_DEC28BA6C, Traes_4DS_E6CC2F742, Traes_4DS_E92A563FD, Traes_4DS_F05A05733, Traes_4DS_F4A320B41, Traes_4DS_F5A9D4921, Traes_4DS_F63DD6BD5, Traes_4DS_FB624B2E7, Traes_4DS_FCCB20EC5, Traes_4DS_FDEC02CD2, Traes_5AL_03EDCE239, Traes_5AL_04CC649ED, Traes_5AL_0A9E2184F, Traes_5AL_0CE943722, Traes_5AL_0D4BDDDCD, Traes_5AL_107C8B087, Traes_5AL_15556724B, Traes_5AL_1669E674D, Traes_5AL_17C89F755,
Traes_5AL_1897141E0, Traes_5AL_1DA3B4631, Traes_5AL_1EDC5886C, Traes_5AL_1F53B0867, Traes_5AL_1F8A0E58E, Traes_5AL_1FB74A6E1, Traes_5AL_21802B6FD, Traes_5AL_255402DC4, Traes_5AL_27B27BE39, Traes_5AL_27F194099, Traes_5AL_2CA8A0926, Traes_5AL_2E32F11E9, Traes_5AL_36F36ACBE, Traes_5AL_37E8F61D3, Traes_5AL_3C74F0AAC, Traes_5AL_3D6EDC1DE, Traes_5AL_3E947B6F7, Traes_5AL_3FD0730CA, Traes_5AL_40779A8AA, Traes_5AL_43DDFC4BE, Traes_5AL_44C651685, Traes_5AL_4C0E79FCA, Traes_5AL_4D33EB4FD, Traes_5AL_4D6CEE175, Traes_5AL_53530EC32,
Traes_5AL_570E585B9, Traes_5AL_59A8F0CBD, Traes_5AL_5BC4448F5, Traes_5AL_5CCF448DC, Traes_5AL_5F1F165DB, Traes_5AL_66BCD1756, Traes_5AL_675886708, Traes_5AL_68A0BD67A, Traes_5AL_699E73832, Traes_5AL_6B2F57AF6, Traes_5AL_6D71DD2B6, Traes_5AL_78644A5C4, Traes_5AL_794820AAA, Traes_5AL_7BBF9A84C, Traes_5AL_7C45516CA, Traes_5AL_8003B9857, Traes_5AL_881C6B0EE, Traes_5AL_882F2F820, Traes_5AL_8897C02C7, Traes_5AL_898DAA873, Traes_5AL_90F9F8300, Traes_5AL_923AEF5EB, Traes_5AL_9303059F0, Traes_5AL_955AA0EDA, Traes_5AL_97F9273FA,
Traes_5AL_999D96884, Traes_5AL_99A1516C7, Traes_5AL_9BFABBA6B, Traes_5AL_9C84FF593, Traes_5AL_AF0091B7D, Traes_5AL_B446A07421, Traes_5AL_B45AAEEDE, Traes_5AL_BD5C9C1FE, Traes_5AL_BDBFCA20F, Traes_5AL_BDEA2B784, Traes_5AL_BF21644FA, Traes_5AL_C3F3E95BC, Traes_5AL_C5F21415C, Traes_5AL_C6C917E9A1, Traes_5AL_CA424FE08, Traes_5AL_D225EAD2C, Traes_5AL_D29AB0CE9, Traes_5AL_D57725ABD, Traes_5AL_D7A6A6ED9, Traes_5AL_DAB5995D7, Traes_5AL_DCCF0E1E3, Traes_5AL_DD7629EC7, Traes_5AL_DDF364C38, Traes_5AL_E2F04A94A, Traes_5AL_E41F5A1A1,
Traes_5AL_E86CEDAB6, Traes_5AL_E98F2B616, Traes_5AL_EB97D69D7, Traes_5AL_EBED2DA42, Traes_5AL_EFB6E50C9, Traes_5AL_F0BCBC196, Traes_5AL_F32827939, Traes_5AL_F3BAE66F1, Traes_5AL_F529B50C6, Traes_5AL_F6064A23A, Traes_5AL_F8C7E9962, Traes_5AL_FA49546FD, Traes_5AS_1098CE9FE, Traes_5AS_282747CEF, Traes_5AS_2FCBD347D, Traes_5AS_3858BC13A, Traes_5AS_44322BC0E, Traes_5AS_488F38A29, Traes_5AS_561DD991A, Traes_5AS_67CD9D437, Traes_5AS_6EB91E3CB, Traes_5AS_726B6F7D2, Traes_5AS_916DCB244, Traes_5AS_92A2943D1, Traes_5AS_940154479,
Traes_5AS_98B9EF5B2, Traes_5AS_A370E69CB, Traes_5AS_B96A3D934, Traes_5AS_C2BDC0F9F, Traes_5AS_DAF2A58AB, Traes_5AS_DE5CBB43B, Traes_5AS_E44C1587C, Traes_5BL_009304941, Traes_5BL_0115E1E98, Traes_5BL_035F15D8B, Traes_5BL_03FFF4328, Traes_5BL_04753421E, Traes_5BL_047E8E2C1, Traes_5BL_06F9CDF0F, Traes_5BL_077D7FCAA, Traes_5BL_0A18D8C41, Traes_5BL_0F2F5E9B0, Traes_5BL_111B47D32, Traes_5BL_111F425F6, Traes_5BL_15F1B8D1F, Traes_5BL_16E2C48B8, Traes_5BL_18A639AE9, Traes_5BL_1A64812FC, Traes_5BL_1A811E441, Traes_5BL_1B2D89A19,
Traes_5BL_212837ADF, Traes_5BL_22E7BE2C3, Traes_5BL_29ED53259, Traes_5BL_2ADC3939B, Traes_5BL_2B137911F, Traes_5BL_2C0496270, Traes_5BL_2C19FA5A2, Traes_5BL_2D53A6625, Traes_5BL_2D61BA03D, Traes_5BL_33ADEE93A1, Traes_5BL_373BF6278, Traes_5BL_38366E8F3, Traes_5BL_39E24046D, Traes_5BL_3BF8AF434, Traes_5BL_3C7834F93, Traes_5BL_3DABA2892, Traes_5BL_3E32DAC98, Traes_5BL_3F49EA442, Traes_5BL_3F9D3DFE8, Traes_5BL_41CB33323, Traes_5BL_4224678F5, Traes_5BL_429152528, Traes_5BL_44EFC1BBD, Traes_5BL_45662533A, Traes_5BL_47880ADDA,
Traes_5BL_4A0886B4B, Traes_5BL_4AE1169D1, Traes_5BL_4BA8DB6BB, Traes_5BL_4BD236405, Traes_5BL_4BFE76791, Traes_5BL_4DF9257BE, Traes_5BL_4FB7258DD, Traes_5BL_5091E3949, Traes_5BL_52911E1E4, Traes_5BL_56B9E776F, Traes_5BL_581C3F5DA, Traes_5BL_58414B0B3, Traes_5BL_59E02504D, Traes_5BL_5DE02D63E, Traes_5BL_600B25B21, Traes_5BL_619A5623A, Traes_5BL_61E22E49C, Traes_5BL_6481FCA58, Traes_5BL_648E3BB39, Traes_5BL_660903797, Traes_5BL_6642E2A8B, Traes_5BL_67592B9D2, Traes_5BL_67CCECBB1, Traes_5BL_6AE018DAB, Traes_5BL_6F5717D80,
Traes_5BL_6F6DB0191, Traes_5BL_71D5394B1, Traes_5BL_72367F4FA, Traes_5BL_7CCD05CA6, Traes_5BL_7D8B2558B, Traes_5BL_7DD5EA2B9, Traes_5BL_7EA3A33AC, Traes_5BL_7F06AEF8B, Traes_5BL_87FCC093C, Traes_5BL_882CFC7EB, Traes_5BL_8A4A33744, Traes_5BL_8BBA80DA4, Traes_5BL_8E3DB8B71, Traes_5BL_8FA33903E, Traes_5BL_903FF6CF5, Traes_5BL_91E309F42, Traes_5BL_9373ABC8F, Traes_5BL_957667409, Traes_5BL_964089395, Traes_5BL_96AAD5F61, Traes_5BL_97486A68F, Traes_5BL_97668CE01, Traes_5BL_9B6C7511B, Traes_5BL_9DD6CE991, Traes_5BL_9DD83DB7C,
Traes_5BL_A1D3A3447, Traes_5BL_A20F4C525, Traes_5BL_A5A51EB18, Traes_5BL_A78049B06, Traes_5BL_A89BFEF6C, Traes_5BL_A9E0E0564, Traes_5BL_ACA4BA13C, Traes_5BL_AF4BDE753, Traes_5BL_B06F42F80, Traes_5BL_B1B876BCF, Traes_5BL_B27792F88, Traes_5BL_B5395A54A, Traes_5BL_B5E4588E5, Traes_5BL_B6051DD37, Traes_5BL_B63FF255C, Traes_5BL_B6F59E7B61, Traes_5BL_BA0980957, Traes_5BL_BA26BA910, Traes_5BL_BA3BEBC80, Traes_5BL_BA6457262, Traes_5BL_BAA1CE3F7, Traes_5BL_BC02222A4, Traes_5BL_BC4D8ED25, Traes_5BL_BE00B2882, Traes_5BL_BF6BA47D7,
Traes_5BL_BFF0FD47D, Traes_5BL_C18A5BEAF, Traes_5BL_C37854F54, Traes_5BL_C52B9C76B, Traes_5BL_C70BAEA02, Traes_5BL_CAC067A18, Traes_5BL_CD0583CFE, Traes_5BL_CE0E0F800, Traes_5BL_CE6EA4264, Traes_5BL_CE73B6BFF, Traes_5BL_CF220A5D9, Traes_5BL_CF5A8348D, Traes_5BL_D34AFE94B, Traes_5BL_D412D28CC, Traes_5BL_D5FFA0E4D, Traes_5BL_D85C0EF26, Traes_5BL_D9C61AD7F, Traes_5BL_DC015ADCC, Traes_5BL_DDDEA91E3, Traes_5BL_DF8722927, Traes_5BL_E17023FD1, Traes_5BL_E294922A9, Traes_5BL_E5D83D6BB, Traes_5BL_E83FD3100, Traes_5BL_E8D36EEA8,
Traes_5BL_E931FC626, Traes_5BL_EC6277E0E, Traes_5BL_ED521656E1, Traes_5BL_EDB0BE7A5, Traes_5BL_EF31B70B6, Traes_5BL_EF8F0080B, Traes_5BL_F09F515D9, Traes_5BL_F17BA2960, Traes_5BL_FAD856150, Traes_5BL_FBC7AF288, Traes_5BL_FEEEBC4F0, Traes_5BL_FF6260428, Traes_5BS_03C103140, Traes_5BS_0696B0238, Traes_5BS_080ED523C, Traes_5BS_15825AF9C, Traes_5BS_1751C4BBF, Traes_5BS_2318BDAA8, Traes_5BS_25F9A2BB7, Traes_5BS_263D46511, Traes_5BS_2662C1633, Traes_5BS_2B78940D1, Traes_5BS_2C1948675, Traes_5BS_2E3C6FD91, Traes_5BS_2F9DE6DA8,
Traes_5BS_32C0484DF, Traes_5BS_3A28D084B, Traes_5BS_3EF605D3A, Traes_5BS_409B24307, Traes_5BS_46299431D, Traes_5BS_48F73E4F8, Traes_5BS_4CC4F38C6, Traes_5BS_53A70822C, Traes_5BS_56822FC9B, Traes_5BS_65075BADD, Traes_5BS_6AEE03859, Traes_5BS_7147F1AEC, Traes_5BS_718A5CC39, Traes_5BS_782ADBC95, Traes_5BS_8068D79C1, Traes_5BS_8068D79C11, Traes_5BS_8598410AA, Traes_5BS_8EB3835BD, Traes_5BS_90796C6CA, Traes_5BS_9FE1E88B8, Traes_5BS_AE8F8B4E8, Traes_5BS_AF63E8E5C, Traes_5BS_B2CD001D1, Traes_5BS_B452CCF9E, Traes_5BS_B590A9E51,
Traes_5BS_BCC1B9791, Traes_5BS_BE51F4C30, Traes_5BS_C088FFD8B, Traes_5BS_C643C10BA, Traes_5BS_C64E893BD, Traes_5BS_C67537A34, Traes_5BS_C78072A98, Traes_5BS_DDDEA91E3, Traes_5BS_DF9D0036D, Traes_5BS_EF6774FAC, Traes_5BS_F149EFDDB, Traes_5BS_F8DC4DB82, Traes_5BS_FDE980DE1, Traes_5DL_02D649D6E, Traes_5DL_04753421E, Traes_5DL_05CD500AF, Traes_5DL_070AF3F74, Traes_5DL_08E478398, Traes_5DL_0A74AE348, Traes_5DL_0BF6684F3, Traes_5DL_0D4DF859F, Traes_5DL_0E4FC1265, Traes_5DL_0E76597D8, Traes_5DL_0EE784DD9, Traes_5DL_168384C09,
Traes_5DL_17E38786F, Traes_5DL_1861C7DC5, Traes_5DL_1932B12A9, Traes_5DL_1AB3E339C, Traes_5DL_1B21D9A26, Traes_5DL_1BD903719, Traes_5DL_1C6A8C773, Traes_5DL_1D17F685A, Traes_5DL_1E173F9C5, Traes_5DL_22B72DCDF, Traes_5DL_239C8A682, Traes_5DL_250977386, Traes_5DL_25F045F32, Traes_5DL_26D7767C0, Traes_5DL_323A36256, Traes_5DL_327C5EBE2, Traes_5DL_328DD03E0, Traes_5DL_3356E1E85, Traes_5DL_3524E357C, Traes_5DL_3690E3A91, Traes_5DL_3957431EE, Traes_5DL_3A3EAFDDE, Traes_5DL_3CC24CBBA, Traes_5DL_3E77D28A6, Traes_5DL_41A8E159A,
Traes_5DL_41AEE3AD2, Traes_5DL_42556700F, Traes_5DL_462BFDCC5, Traes_5DL_46A01A4E2, Traes_5DL_46D39C394, Traes_5DL_488FBAEEC, Traes_5DL_4A05C3E10, Traes_5DL_4B07965B3, Traes_5DL_4DA1F29A4, Traes_5DL_4E9E5C873, Traes_5DL_4F154BA28, Traes_5DL_5E841C825, Traes_5DL_5FCF0AFAC, Traes_5DL_60B06B928, Traes_5DL_60D878F95, Traes_5DL_62B6773BC, Traes_5DL_652855C22, Traes_5DL_65603BD18, Traes_5DL_696F6D975, Traes_5DL_6997BB646, Traes_5DL_6B09AFADC, Traes_5DL_6BAD9DCE4, Traes_5DL_6D88804F2, Traes_5DL_6E96DF77B, Traes_5DL_73636254D,
Traes_5DL_77859DB64, Traes_5DL_7B922D9F7, Traes_5DL_7BED2AD04, Traes_5DL_7D14C1A38, Traes_5DL_7E391C613, Traes_5DL_7F82EC4DE, Traes_5DL_86EFE90DB, Traes_5DL_87323143E, Traes_5DL_8A495CC14, Traes_5DL_8BEEA07F8, Traes_5DL_8CE2482E6, Traes_5DL_8D5DCE2BA, Traes_5DL_8D7019E17, Traes_5DL_8F7AC72B0, Traes_5DL_8FA3CC2F3, Traes_5DL_90BD9F306, Traes_5DL_935891BAD, Traes_5DL_93AA7CC5A, Traes_5DL_9425B1DC1, Traes_5DL_9567C90D1, Traes_5DL_95C07CEA0, Traes_5DL_97455E379, Traes_5DL_97FE5E33B, Traes_5DL_99650741C, Traes_5DL_9B87F5469
